A KEGG organism pathway
Organism: Moritella viscosa (Prokaryotes > Bacteria > other Gammaproteobacteria > Moritella)
Projected from a reference pathway through KEGG orthologs, so not all of it need apply to this organism.

## Reactions
* L-Methionine => S-Adenosyl-L-methionine. Orthophosphate + Diphosphate + S-Adenosyl-L-methionine <=> ATP + L-Methionine + H2O (R00177, EC 2.5.1.6). Catalysed by S-adenosylmethionine synthetase: metK (MVIS_3597).
* 3-Dehydroshikimate => 3,5-Dehydroshikimate. 3-Dehydroshikimate + NADP+ <=> 3,5-Dehydroshikimate + NADPH + H+ (R12885, EC 1.1.1.25). Catalysed by shikimate dehydrogenase: aroE (MVIS_4330).

Name of this pathway: Biosynthesis of various plant secondary metabolites - Moritella viscosa
KEGG pathway mvs00999
Class: Metabolism > Biosynthesis of other secondary metabolites
